Organism: Methanotorris formicicus Mc-S-70. Proteins placed by automatic annotation (unreviewed entries).

Sub-pathway: 2-hydroxy-3-oxobutyl phosphate from D-ribulose 5-phosphate
Step 1 of 1: 3,4-dihydroxy-2-butanone-4-phosphate synthase (EC 4.1.99.12). Genes: ribB (MetfoDRAFT_0398, H1KX75)
  D-ribulose 5-phosphate = (2S)-2-hydroxy-3-oxobutyl phosphate + formate + H(+) [RHEA:18457]

Sub-pathway: riboflavin from 2-hydroxy-3-oxobutyl phosphate and 5-amino-6-(D-ribitylamino)uracil
Step 1 of 2: 6,7-dimethyl-8-ribityllumazine synthase (EC 2.5.1.78). Genes: ribH (MetfoDRAFT_1065, H1KZ42)
  (2S)-2-hydroxy-3-oxobutyl phosphate + 5-amino-6-(D-ribitylamino)uracil = 6,7-dimethyl-8-(1-D-ribityl)lumazine + phosphate + 2 H2O + H(+) [RHEA:26152]
Step 2 of 2: riboflavin synthase (EC 2.5.1.9). Genes: MetfoDRAFT_0770 (H1KY97)
  2 6,7-dimethyl-8-(1-D-ribityl)lumazine + H(+) = 5-amino-6-(D-ribitylamino)uracil + riboflavin [RHEA:20772]

Not placed at a step:
Member: 2,5-diamino-6-(ribosylamino)-4(3H)-pyrimidinone 5'-phosphate reductase (EC 1.1.1.302). Genes: MetfoDRAFT_0869 (H1KYJ6)
  2,5-diamino-6-(1-D-ribitylamino)pyrimidin-4(3H)-one 5'-phosphate + NADP(+) = 2,5-diamino-6-(1-D-ribosylamino)pyrimidin-4(3H)-one 5'-phosphate + NADPH + H(+) [RHEA:27278]
  2,5-diamino-6-(1-D-ribitylamino)pyrimidin-4(3H)-one 5'-phosphate + NAD(+) = 2,5-diamino-6-(1-D-ribosylamino)pyrimidin-4(3H)-one 5'-phosphate + NADH + H(+) [RHEA:27274]
Member: 2-amino-5-formylamino-6-ribosylaminopyrimidin-4(3H)-one 5'-monophosphate deformylase (EC 3.5.1.102). Genes: arfB (MetfoDRAFT_0083, H1KWB0)
  2-amino-5-formylamino-6-(5-phospho-D-ribosylamino)pyrimidin-4(3H)-one + H2O = 2,5-diamino-6-(1-D-ribosylamino)pyrimidin-4(3H)-one 5'-phosphate + formate + H(+) [RHEA:27282]

Pathway: riboflavin biosynthesis (cofactor biosynthesis) in Methanotorris formicicus Mc-S-70.
